Dioxin degradation in Pyrobaculum sp. 1860
Subsystem of Path2Models BMID000000141866, a genome-scale metabolic model of Pyrobaculum sp. 1860. It holds 4 reactions and 2 genes.
The model assigns no subsystems; reactions are grouped by the KEGG pathway of their KEGG reaction, so a group may be only a fragment of its pathway. Arrows are two-way because the pipeline did not curate directions.

1. biphenyl,NADH2:oxygen oxidoreductase (2,3-hydroxylating) (MNXR6788_i), EC 1.14.12.18
   H(+) + NADH(2-) + biphenyl + dioxygen <-> (1S,2R)-3-phenylcyclohexa-3,5-diene-1,2-diol + NAD(+)  (intracellular)
   Genes: P186_RS08795 [P186_1883] or P186_RS08820 [P186_1888]

2. biphenyl,NADH:oxygen oxidoreductase (2,3-hydroxylating) (MNXR15995_i), EC 1.14.12.18
   H(+) + biphenyl + dioxygen + NADPH <-> (1S,2R)-3-phenylcyclohexa-3,5-diene-1,2-diol + NADP(+)  (intracellular)
   Genes: P186_RS08795 [P186_1883] or P186_RS08820 [P186_1888]

3. R05262 (MNXR15994_i), EC 1.14.12.18
   H(+) + dioxygen + NADPH + 4-chlorobiphenyl <-> NADP(+) + (1S,2R)-3-(4-chlorophenyl)cyclohexa-3,5-diene-1,2-diol  (intracellular)
   Genes: P186_RS08795 [P186_1883] or P186_RS08820 [P186_1888]

4. biphenyl,NADH:oxygen oxidoreductase (2,3-hydroxylating) (MNXR15993_i), EC 1.14.12.18
   H(+) + NADH(2-) + dioxygen + 4-chlorobiphenyl <-> (1S,2R)-3-(4-chlorophenyl)cyclohexa-3,5-diene-1,2-diol + NAD(+)  (intracellular)
   Genes: P186_RS08795 [P186_1883] or P186_RS08820 [P186_1888]

Genes: P186_RS08795, P186_RS08820